glycolysis II (from fructose 6-phosphate)

Organism: Escherichia coli Nissle 1917
Source: ECOL316435-WGSCyc 22.0 (computationally predicted pathway/genome database)

Steps:
1. fructose-1,6-bisphosphate + H2O => D-fructose 6-phosphate + phosphate (EC 3.1.3.11; F16BDEPHOS-RXN)
   enzyme: Fructose-1,6-bisphosphatase, GlpX type, encoded by GNBM-4131, GNBM-3006
   enzyme: Fructose-1,6-bisphosphatase, type I, encoded by GNBM-2808
   follows step 2
2. ATP + D-fructose 6-phosphate => H+ + ADP + fructose-1,6-bisphosphate (EC 2.7.1.11; 6PFRUCTPHOS-RXN)
   enzyme: 6-phosphofructokinase class II, encoded by GNBM-757
   enzyme: 6-phosphofructokinase, encoded by GNBM-4140
3. fructose-1,6-bisphosphate <=> dihydroxyacetone phosphate + D-glyceraldehyde 3-phosphate (EC 4.1.2.13; F16ALDOLASE-RXN)
   enzyme: Aldolase YihT, encoded by GNBM-4426
   enzyme: Putative aldolase YdjI, encoded by GNBM-809
   enzyme: Fructose-bisphosphate aldolase, encoded by GNBM-3407
   enzyme: Fructose-bisphosphate aldolase class I, encoded by GNBM-67
   enzyme: Fructose-bisphosphate aldolase class II, encoded by GNBM-2996
4. dihydroxyacetone phosphate <=> D-glyceraldehyde 3-phosphate (EC 5.3.1.1; TRIOSEPISOMERIZATION-RXN)
   enzyme: Triosephosphate isomerase, encoded by GNBM-4137
5. D-glyceraldehyde 3-phosphate + phosphate + NAD+ <=> H+ + 1,3-bisphospho-D-glycerate + NADH (EC 1.2.1.12; GAPOXNPHOSPHN-RXN)
   enzyme: NAD-dependent glyceraldehyde-3-phosphate dehydrogenase, encoded by GNBM-4249, GNBM-815
   follows step 3
6. 1,3-bisphospho-D-glycerate + ADP <=> 3-phospho-D-glycerate + ATP (EC 2.7.2.3; PHOSGLYPHOS-RXN)
   enzyme: Phosphoglycerate kinase, encoded by GNBM-2997
7. 3-phospho-D-glycerate <=> 2-phospho-D-glycerate (EC 5.4.2.11; RXN-15513)
   no enzyme is linked to this step in the database
8. 3-phospho-D-glycerate <=> 2-phospho-D-glycerate (EC 5.4.2.1; 3PGAREARR-RXN)
   enzyme: Phosphoglycerate mutase, encoded by GNBM-3159, GNBM-1833
   enzyme: 2,3-bisphosphoglycerate-independent phosphoglycerate mutase, encoded by GNBM-2206
   follows step 6
9. 2-phospho-D-glycerate <=> phosphoenolpyruvate + H2O (EC 4.2.1.11; 2PGADEHYDRAT-RXN)
   enzyme: Enolase, encoded by GNBM-4065
   follows step 7
10. H+ + phosphoenolpyruvate + ADP <=> pyruvate + ATP (EC 2.7.1.40; PEPDEPHOS-RXN)
   enzyme: Pyruvate kinase, encoded by GNBM-894, GNBM-709
   follows step 11
11. H2O + pyruvate + ATP => 2 H+ + phosphate + phosphoenolpyruvate + AMP (EC 2.7.9.2; PEPSYNTH-RXN)
   enzyme: Phosphoenolpyruvate synthase, encoded by GNBM-736

Genes (21): GNBM-4131, GNBM-2808, GNBM-3006, GNBM-757, GNBM-4140, GNBM-4426, GNBM-809, GNBM-3407, GNBM-67, GNBM-2996, GNBM-4137, GNBM-4249, GNBM-815, GNBM-2997, GNBM-3159, GNBM-2206, GNBM-1833, GNBM-4065, GNBM-894, GNBM-709, GNBM-736

Identifier: PWY-5484
Pathway class: Glycolysis
Part of: superpathway of N-acetylneuraminate degradation; hexitol fermentation to lactate, formate, ethanol and acetate
Linked pathways: phosphoenolpyruvate -> mixed acid fermentation; pyruvate -> pyruvate decarboxylation to acetyl CoA -> superpathway of glyoxylate bypass and TCA -> Amino Acids Biosynthesis
Evidence: computational
